L-kynurenine degradation in Microbulbifer donghaiensis

Class: Amino-acid degradation. Proteins placed by automatic annotation (unreviewed entries).

Sub-pathway: L-alanine and anthranilate from L-kynurenine
Step 1 of 1: kynureninase (EC 3.7.1.3). Genes: kynU (SAMN04487965_2171, A0A1M5CEP9)
  3-hydroxy-L-kynurenine + H2O = 3-hydroxyanthranilate + L-alanine + H(+) [RHEA:25143]
  L-kynurenine + H2O = anthranilate + L-alanine + H(+) [RHEA:16813]
